AGORA2 Bacteroides uniformis ERR2221253: Fatty acid synthesis
Organism: Bacteroides uniformis ERR2221253
102 reactions and 14 genes.

1. enoyl-[acyl-carrier-protein] reductase (NADH) (n-C10:0) (EAR100x), EC 1.3.1.9
   H+ + NADH + trans-Dec-2-enoyl-[acyl-carrier protein] → Decanoyl-ACP (n-C10:0ACP) + NAD+  (cytosol)
   Genes: ERR2221253.contigs.RAST.CDS.601
   MetaNetX MNXR68768

2. 3-oxoacyl-[acyl-carrier-protein] synthase (n-C12:0) (3OAS120), EC 2.3.1.41
   Decanoyl-ACP (n-C10:0ACP) + H+ + Malonyl-[acyl-carrier protein] → 3-Oxododecanoyl-[acyl-carrier protein] + acyl carrier protein + CO2  (cytosol)
   Genes: (ERR2221253.contigs.RAST.CDS.925 or ERR2221253.contigs.RAST.CDS.1674) and ERR2221253.contigs.RAST.CDS.2135
   MetaNetX MNXR81381

3. 3-oxoacyl-[acyl-carrier-protein] reductase (n-C12:0) (3OAR120), EC 1.1.1.100
   3-Oxododecanoyl-[acyl-carrier protein] + H+ + NADPH ⇌ (R)-3-Hydroxydodecanoyl-[acyl-carrier protein] + NADP+  (cytosol)
   Genes: ERR2221253.contigs.RAST.CDS.1795 or ERR2221253.contigs.RAST.CDS.3080 or ERR2221253.contigs.RAST.CDS.2946
   MetaNetX MNXR68184

4. Fatty-acyl-ACP synthase (n-C14:0ACP), reversed (FAS140ACPrev)
   acyl carrier protein + CO2 + H2O + Myristoyl-ACP (n-C14:0ACP) + 2 NADP+ → Dodecanoyl-ACP (n-C12:0ACP) + 3 H+ + Malonyl-[acyl-carrier protein] + 2 NADPH  (cytosol)
   MetaNetX MNXR55397

5. 3-oxoacyl-[acyl-carrier-protein] synthase (n-C14:0) (3OAS140), EC 2.3.1.41
   Dodecanoyl-ACP (n-C12:0ACP) + H+ + Malonyl-[acyl-carrier protein] → 3-Oxotetradecanoyl-[acyl-carrier protein] + acyl carrier protein + CO2  (cytosol)
   Genes: (ERR2221253.contigs.RAST.CDS.925 or ERR2221253.contigs.RAST.CDS.1674) and ERR2221253.contigs.RAST.CDS.2135
   MetaNetX MNXR81382

6. 3-oxoacyl-[acyl-carrier-protein] reductase (n-C14:0) (3OAR140), EC 1.1.1.100
   3-Oxotetradecanoyl-[acyl-carrier protein] + H+ + NADPH ⇌ (R)-3-Hydroxytetradecanoyl-[acyl-carrier protein] + NADP+  (cytosol)
   Genes: ERR2221253.contigs.RAST.CDS.1795 or ERR2221253.contigs.RAST.CDS.3080 or ERR2221253.contigs.RAST.CDS.2946
   MetaNetX MNXR68185

7. 3-oxoacyl-[acyl-carrier-protein] synthase (n-C10:0) (3OAS100), EC 2.3.1.41
   H+ + Malonyl-[acyl-carrier protein] + Octanoyl-ACP (n-C8:0ACP) → 3-Oxodecanoyl-[acyl-carrier protein] + acyl carrier protein + CO2  (cytosol)
   Genes: (ERR2221253.contigs.RAST.CDS.1674 or ERR2221253.contigs.RAST.CDS.925) and ERR2221253.contigs.RAST.CDS.2135
   MetaNetX MNXR81380

8. 3-oxoacyl-[acyl-carrier-protein] reductase (n-C10:0) (3OAR100), EC 1.1.1.100
   3-Oxodecanoyl-[acyl-carrier protein] + H+ + NADPH ⇌ (R)-3-Hydroxydecanoyl-[acyl-carrier protein] + NADP+  (cytosol)
   Genes: ERR2221253.contigs.RAST.CDS.2946 or ERR2221253.contigs.RAST.CDS.3080 or ERR2221253.contigs.RAST.CDS.1795
   MetaNetX MNXR68183

9. 10-methyl-undecanoyl-ACPmalonyl-[acyl-carrier-protein] C-acyltransferase (decarboxylating) (3OAS10M11), EC 2.3.1.41
   10-methyl-undecanoyl-ACP + H+ + Malonyl-[acyl-carrier protein] → 12-methyl-3-oxo-tridecanoyl-ACP + acyl carrier protein + CO2  (cytosol)
   Genes: ERR2221253.contigs.RAST.CDS.2135 and (ERR2221253.contigs.RAST.CDS.925 or ERR2221253.contigs.RAST.CDS.1674)
   MetaNetX MNXR47572

10. 12-methyl-3-oxo-tridecanoyl-ACPNADP+ oxidoreductase (3OAR12M13), EC 1.1.1.100
   12-methyl-3-oxo-tridecanoyl-ACP + H+ + NADPH ⇌ 12-methyl-3-hydroxy-tridecanoyl-ACP + NADP+  (cytosol)
   Genes: ERR2221253.contigs.RAST.CDS.3080 or ERR2221253.contigs.RAST.CDS.2946 or ERR2221253.contigs.RAST.CDS.1795
   MetaNetX MNXR27700

11. 10-methyl-dodecanoyl-ACPmalonyl-[acyl-carrier-protein] C-acyltransferase (decarboxylating) (3OAS10M12), EC 2.3.1.41
   10-methyl-dodecanoyl-ACP + H+ + Malonyl-[acyl-carrier protein] → 12-methyl-3-oxo-tetra-decanoyl-ACP + acyl carrier protein + CO2  (cytosol)
   Genes: (ERR2221253.contigs.RAST.CDS.925 or ERR2221253.contigs.RAST.CDS.1674) and ERR2221253.contigs.RAST.CDS.2135
   MetaNetX MNXR47558

12. 12-methyl-3-oxo-tetra-decanoyl-ACPNADP+ oxidoreductase (3OAR12M14), EC 1.1.1.100
   12-methyl-3-oxo-tetra-decanoyl-ACP + H+ + NADPH ⇌ 12-methyl-3-hydroxy-tetra-decanoyl-ACP + NADP+  (cytosol)
   Genes: ERR2221253.contigs.RAST.CDS.1795 or ERR2221253.contigs.RAST.CDS.2946 or ERR2221253.contigs.RAST.CDS.3080
   MetaNetX MNXR27650

13. 12-methyl-3-hydroxy-tetra-decanoyl-ACP hydro-lyase (3HAD12M14), EC 4.2.1.59
   12-methyl-3-hydroxy-tetra-decanoyl-ACP → 12-methyl-trans-tetra-dec-2-enoyl-ACP + H2O  (cytosol)
   MetaNetX MNXR27651

14. 12-methyl-trans-tetra-dec-2-enoyl-ACPNAD+ oxidoreductase (A-specific) (EAR12M14x), EC 1.3.1.9
   12-methyl-trans-tetra-dec-2-enoyl-ACP + H+ + NADH → 12-methyl-tetra-decanoyl-ACP + NAD+  (cytosol)
   Genes: ERR2221253.contigs.RAST.CDS.601
   MetaNetX MNXR27711

15. 12-methyl-tetra-decanoyl-ACPmalonyl-[acyl-carrier-protein] C-acyltransferase (decarboxylating) (3OAS12M14), EC 2.3.1.41
   12-methyl-tetra-decanoyl-ACP + H+ + Malonyl-[acyl-carrier protein] → 14-methyl-3-oxo-hexa-decanoyl-ACP + acyl carrier protein + CO2  (cytosol)
   Genes: (ERR2221253.contigs.RAST.CDS.925 or ERR2221253.contigs.RAST.CDS.1674) and ERR2221253.contigs.RAST.CDS.2135
   MetaNetX MNXR47559

16. 14-methyl-3-oxo-hexa-decanoyl-ACPNADP+ oxidoreductase (3OAR14M16), EC 1.1.1.100
   14-methyl-3-oxo-hexa-decanoyl-ACP + H+ + NADPH ⇌ 14-methyl-3-hydroxy-hexa-decanoyl-ACP + NADP+  (cytosol)
   Genes: ERR2221253.contigs.RAST.CDS.3080 or ERR2221253.contigs.RAST.CDS.2946 or ERR2221253.contigs.RAST.CDS.1795
   MetaNetX MNXR27654

17. 14-methyl-3-hydroxy-hexa-decanoyl-ACP hydro-lyase (3HAD14M16), EC 4.2.1.59
   14-methyl-3-hydroxy-hexa-decanoyl-ACP → 14-methyl-trans-hexa-dec-2-enoyl-ACP + H2O  (cytosol)
   MetaNetX MNXR27655

18. 14-methyl-trans-hexa-dec-2-enoyl-ACPNAD+ oxidoreductase (A-specific) (EAR14M16x), EC 1.3.1.9
   14-methyl-trans-hexa-dec-2-enoyl-ACP + H+ + NADH → 14-methyl-hexa-decanoyl-ACP + NAD+  (cytosol)
   Genes: ERR2221253.contigs.RAST.CDS.601
   MetaNetX MNXR27712

19. 11-methyl-dodecanoyl-ACPmalonyl-[acyl-carrier-protein] C-acyltransferase (decarboxylating) (3OAS11M12), EC 2.3.1.41
   11-methyl-dodecanoyl-ACP + H+ + Malonyl-[acyl-carrier protein] → 13-methyl-3-oxo-tetra-decanoyl-ACP + acyl carrier protein + CO2  (cytosol)
   Genes: (ERR2221253.contigs.RAST.CDS.1674 or ERR2221253.contigs.RAST.CDS.925) and ERR2221253.contigs.RAST.CDS.2135
   MetaNetX MNXR47565

20. 13-methyl-3-oxo-tetra-decanoyl-ACPNADP+ oxidoreductase (3OAR13M14), EC 1.1.1.100
   13-methyl-3-oxo-tetra-decanoyl-ACP + H+ + NADPH ⇌ 13-methyl-3-hydroxy-tetra-decanoyl-ACP + NADP+  (cytosol)
   Genes: ERR2221253.contigs.RAST.CDS.1795 or ERR2221253.contigs.RAST.CDS.2946 or ERR2221253.contigs.RAST.CDS.3080
   MetaNetX MNXR27675

21. 13-methyl-3-hydroxy-tetra-decanoyl-ACP hydro-lyase (3HAD13M14), EC 4.2.1.59
   13-methyl-3-hydroxy-tetra-decanoyl-ACP → 13-methyl-trans-tetra-dec-2-enoyl-ACP + H2O  (cytosol)
   MetaNetX MNXR27676

22. 13-methyl-trans-tetra-dec-2-enoyl-ACPNAD+ oxidoreductase (A-specific) (EAR13M14x), EC 1.3.1.9
   13-methyl-trans-tetra-dec-2-enoyl-ACP + H+ + NADH → 13-methyl-tetra-decanoyl-ACP + NAD+  (cytosol)
   Genes: ERR2221253.contigs.RAST.CDS.601
   MetaNetX MNXR27717

23. 13-methyl-tetra-decanoyl-ACPmalonyl-[acyl-carrier-protein] C-acyltransferase (decarboxylating) (3OAS13M14), EC 2.3.1.41
   13-methyl-tetra-decanoyl-ACP + H+ + Malonyl-[acyl-carrier protein] → 15-methyl-3-oxo-hexa-decanoyl-ACP + acyl carrier protein + CO2  (cytosol)
   Genes: (ERR2221253.contigs.RAST.CDS.1674 or ERR2221253.contigs.RAST.CDS.925) and ERR2221253.contigs.RAST.CDS.2135
   MetaNetX MNXR47566

24. 15-methyl-3-oxo-hexa-decanoyl-ACPNADP+ oxidoreductase (3OAR15M16), EC 1.1.1.100
   15-methyl-3-oxo-hexa-decanoyl-ACP + H+ + NADPH ⇌ 15-methyl-3-hydroxy-hexa-decanoyl-ACP + NADP+  (cytosol)
   Genes: ERR2221253.contigs.RAST.CDS.2946 or ERR2221253.contigs.RAST.CDS.3080 or ERR2221253.contigs.RAST.CDS.1795
   MetaNetX MNXR27679

25. 15-methyl-3-hydroxy-hexa-decanoyl-ACP hydro-lyase (3HAD15M16), EC 4.2.1.59
   15-methyl-3-hydroxy-hexa-decanoyl-ACP → 15-methyl-trans-hexa-dec-2-enoyl-ACP + H2O  (cytosol)
   MetaNetX MNXR27680

26. 15-methyl-trans-hexa-dec-2-enoyl-ACPNAD+ oxidoreductase (A-specific) (EAR15M16x), EC 1.3.1.9
   15-methyl-trans-hexa-dec-2-enoyl-ACP + H+ + NADH → 15-methyl-hexa-decanoyl-ACP + NAD+  (cytosol)
   Genes: ERR2221253.contigs.RAST.CDS.601
   MetaNetX MNXR27718

27. 12-methyl-tridecanoyl-ACPmalonyl-[acyl-carrier-protein] C-acyltransferase (decarboxylating) (3OAS12M13), EC 2.3.1.41
   12-methyl-tridecanoyl-ACP + H+ + Malonyl-[acyl-carrier protein] → 14-methyl-3-oxo-pentadecanoyl-ACP + acyl carrier protein + CO2  (cytosol)
   Genes: ERR2221253.contigs.RAST.CDS.2135 and (ERR2221253.contigs.RAST.CDS.1674 or ERR2221253.contigs.RAST.CDS.925)
   MetaNetX MNXR47573

28. 14-methyl-3-oxo-pentadecanoyl-ACPNADP+ oxidoreductase (3OAR14M15), EC 1.1.1.100
   14-methyl-3-oxo-pentadecanoyl-ACP + H+ + NADPH ⇌ 14-methyl-3-hydroxy-pentadecanoyl-ACP + NADP+  (cytosol)
   Genes: ERR2221253.contigs.RAST.CDS.1795 or ERR2221253.contigs.RAST.CDS.3080 or ERR2221253.contigs.RAST.CDS.2946
   MetaNetX MNXR27704

29. 3-oxoacyl-[acyl-carrier-protein] synthase (n-C16:0) (3OAS160), EC 2.3.1.41
   H+ + Malonyl-[acyl-carrier protein] + Myristoyl-ACP (n-C14:0ACP) → 3-Oxohexadecanoyl-[acyl-carrier protein] + acyl carrier protein + CO2  (cytosol)
   Genes: (ERR2221253.contigs.RAST.CDS.925 or ERR2221253.contigs.RAST.CDS.1674) and ERR2221253.contigs.RAST.CDS.2135
   MetaNetX MNXR81383

30. 3-oxoacyl-[acyl-carrier-protein] reductase (n-C16:0) (3OAR160), EC 1.1.1.100
   3-Oxohexadecanoyl-[acyl-carrier protein] + H+ + NADPH ⇌ R-3-hydroxypalmitoyl-[acyl-carrier protein] + NADP+  (cytosol)
   Genes: ERR2221253.contigs.RAST.CDS.1795 or ERR2221253.contigs.RAST.CDS.2946 or ERR2221253.contigs.RAST.CDS.3080
   MetaNetX MNXR68186

31. 3-oxoacyl-[acyl-carrier-protein] synthase (n-C18:0) (3OAS180), EC 2.3.1.41
   H+ + Malonyl-[acyl-carrier protein] + Palmitoyl-ACP (n-C16:0ACP) → 3-Oxooctadecanoyl-[acyl-carrier protein] + acyl carrier protein + CO2  (cytosol)
   Genes: ERR2221253.contigs.RAST.CDS.2135 and (ERR2221253.contigs.RAST.CDS.925 or ERR2221253.contigs.RAST.CDS.1674)
   MetaNetX MNXR79893

32. 3-oxoacyl-[acyl-carrier-protein] reductase (n-C18:0) (3OAR180), EC 1.1.1.100
   3-Oxooctadecanoyl-[acyl-carrier protein] + H+ + NADPH ⇌ (R)-3-Hydroxyoctadecanoyl-[acyl-carrier protein] + NADP+  (cytosol)
   Genes: ERR2221253.contigs.RAST.CDS.3080 or ERR2221253.contigs.RAST.CDS.2946 or ERR2221253.contigs.RAST.CDS.1795
   MetaNetX MNXR27735

33. 2-methylpropionyl-ACPmalonyl-[acyl-carrier-protein] C-acyltransferase (decarboxylating) (3OAS2M3), EC 2.3.1.41
   2-methylpropionyl-ACP,isobutyryl-ACP + H+ + Malonyl-[acyl-carrier protein] → 4-methyl-3-oxo-pentanoyl-ACP + acyl carrier protein + CO2  (cytosol)
   Genes: ERR2221253.contigs.RAST.CDS.2135 and (ERR2221253.contigs.RAST.CDS.1674 or ERR2221253.contigs.RAST.CDS.925)
   MetaNetX MNXR47568

34. 4-methyl-3-oxo-pentanoyl-ACPNADP+ oxidoreductase (3OAR4M5), EC 1.1.1.100
   4-methyl-3-oxo-pentanoyl-ACP + H+ + NADPH ⇌ 4-methyl-3-hydroxy-pentanoyl-ACP + NADP+  (cytosol)
   Genes: ERR2221253.contigs.RAST.CDS.1795 or ERR2221253.contigs.RAST.CDS.3080 or ERR2221253.contigs.RAST.CDS.2946
   MetaNetX MNXR27684

35. 3-methylbutanoyl-ACPmalonyl-[acyl-carrier-protein] C-acyltransferase (decarboxylating) (3OAS3M4), EC 2.3.1.41
   3-methylbutanoyl-ACP,isovaleryl-ACP + H+ + Malonyl-[acyl-carrier protein] → 5-methyl-3-oxo-hexanoyl-ACP + acyl carrier protein + CO2  (cytosol)
   Genes: ERR2221253.contigs.RAST.CDS.2135 and (ERR2221253.contigs.RAST.CDS.1674 or ERR2221253.contigs.RAST.CDS.925)
   MetaNetX MNXR47561

36. 5-methyl-3-oxo-hexanoyl-ACPNADP+ oxidoreductase (3OAR5M6), EC 1.1.1.100
   5-methyl-3-oxo-hexanoyl-ACP + H+ + NADPH ⇌ 5-methyl-3-hydroxy-hexanoyl-ACP + NADP+  (cytosol)
   Genes: ERR2221253.contigs.RAST.CDS.2946 or ERR2221253.contigs.RAST.CDS.3080 or ERR2221253.contigs.RAST.CDS.1795
   MetaNetX MNXR27659

37. 5-methyl-3-hydroxy-hexanoyl-ACP hydro-lyase (3HAD5M6), EC 4.2.1.59
   5-methyl-3-hydroxy-hexanoyl-ACP → 5-methyl-trans-hex-2-enoyl-ACP + H2O  (cytosol)
   MetaNetX MNXR27660

38. 5-methyl-trans-hex-2-enoyl-ACPNAD+ oxidoreductase (A-specific) (EAR5M6x), EC 1.3.1.9
   5-methyl-trans-hex-2-enoyl-ACP + H+ + NADH → 5-methyl-hexanoyl-ACP + NAD+  (cytosol)
   Genes: ERR2221253.contigs.RAST.CDS.601
   MetaNetX MNXR27713

39. 5-methyl-hexanoyl-ACPmalonyl-[acyl-carrier-protein] C-acyltransferase (decarboxylating) (3OAS5M6), EC 2.3.1.41
   5-methyl-hexanoyl-ACP + H+ + Malonyl-[acyl-carrier protein] → 7-methyl-3-oxo-octanoyl-ACP + acyl carrier protein + CO2  (cytosol)
   Genes: ERR2221253.contigs.RAST.CDS.2135 and (ERR2221253.contigs.RAST.CDS.1674 or ERR2221253.contigs.RAST.CDS.925)
   MetaNetX MNXR47562

40. 7-methyl-3-oxo-octanoyl-ACPNADP+ oxidoreductase (3OAR7M8), EC 1.1.1.100
   7-methyl-3-oxo-octanoyl-ACP + H+ + NADPH ⇌ 7-methyl-3-hydroxy-octanoyl-ACP + NADP+  (cytosol)
   Genes: ERR2221253.contigs.RAST.CDS.2946 or ERR2221253.contigs.RAST.CDS.3080 or ERR2221253.contigs.RAST.CDS.1795
   MetaNetX MNXR27663

41. 7-methyl-3-hydroxy-octanoyl-ACP hydro-lyase (3HAD7M8), EC 4.2.1.59
   7-methyl-3-hydroxy-octanoyl-ACP → 7-methyl-trans-oct-2-enoyl-ACP + H2O  (cytosol)
   MetaNetX MNXR27664

42. 7-methyl-trans-oct-2-enoyl-ACPNAD+ oxidoreductase (A-specific) (EAR7M8x), EC 1.3.1.9
   7-methyl-trans-oct-2-enoyl-ACP + H+ + NADH → 7-methyl-octanoyl-ACP + NAD+  (cytosol)
   Genes: ERR2221253.contigs.RAST.CDS.601
   MetaNetX MNXR27714

43. 7-methyl-octanoyl-ACPmalonyl-[acyl-carrier-protein] C-acyltransferase (decarboxylating) (3OAS7M8), EC 2.3.1.41
   7-methyl-octanoyl-ACP + H+ + Malonyl-[acyl-carrier protein] → 9-methyl-3-oxo-decanoyl-ACP + acyl carrier protein + CO2  (cytosol)
   Genes: (ERR2221253.contigs.RAST.CDS.1674 or ERR2221253.contigs.RAST.CDS.925) and ERR2221253.contigs.RAST.CDS.2135
   MetaNetX MNXR47563

44. 9-methyl-3-oxo-decanoyl-ACPNADP+ oxidoreductase (3OAR9M10), EC 1.1.1.100
   9-methyl-3-oxo-decanoyl-ACP + H+ + NADPH ⇌ 9-methyl-3-hydroxy-decanoyl-ACP + NADP+  (cytosol)
   Genes: ERR2221253.contigs.RAST.CDS.1795 or ERR2221253.contigs.RAST.CDS.3080 or ERR2221253.contigs.RAST.CDS.2946
   MetaNetX MNXR27667

45. 9-methyl-3-hydroxy-decanoyl-ACP hydro-lyase (3HAD9M10), EC 4.2.1.59
   9-methyl-3-hydroxy-decanoyl-ACP → 9-methyl-trans-dec-2-enoyl-ACP + H2O  (cytosol)
   MetaNetX MNXR27668

46. 9-methyl-trans-dec-2-enoyl-ACPNAD+ oxidoreductase (A-specific) (EAR9M10x), EC 1.3.1.9
   9-methyl-trans-dec-2-enoyl-ACP + H+ + NADH → 9-methyl-decanoyl-ACP + NAD+  (cytosol)
   Genes: ERR2221253.contigs.RAST.CDS.601
   MetaNetX MNXR27715

47. 9-methyl-decanoyl-ACPmalonyl-[acyl-carrier-protein] C-acyltransferase (decarboxylating) (3OAS9M10), EC 2.3.1.41
   9-methyl-decanoyl-ACP + H+ + Malonyl-[acyl-carrier protein] → 11-methyl-3-oxo-dodecanoyl-ACP + acyl carrier protein + CO2  (cytosol)
   Genes: ERR2221253.contigs.RAST.CDS.2135 and (ERR2221253.contigs.RAST.CDS.925 or ERR2221253.contigs.RAST.CDS.1674)
   MetaNetX MNXR47564

48. 11-methyl-3-oxo-dodecanoyl-ACPNADP+ oxidoreductase (3OAR11M12), EC 1.1.1.100
   11-methyl-3-oxo-dodecanoyl-ACP + H+ + NADPH ⇌ 11-methyl-3-hydroxy-dodecanoyl-ACP + NADP+  (cytosol)
   Genes: ERR2221253.contigs.RAST.CDS.1795 or ERR2221253.contigs.RAST.CDS.3080 or ERR2221253.contigs.RAST.CDS.2946
   MetaNetX MNXR27671

49. 11-methyl-3-hydroxy-dodecanoyl-ACP hydro-lyase (3HAD11M12), EC 4.2.1.59
   11-methyl-3-hydroxy-dodecanoyl-ACP → 11-methyl-trans-dodec-2-enoyl-ACP + H2O  (cytosol)
   MetaNetX MNXR27672

50. 11-methyl-trans-dodec-2-enoyl-ACPNAD+ oxidoreductase (A-specific) (EAR11M12x), EC 1.3.1.9
   11-methyl-trans-dodec-2-enoyl-ACP + H+ + NADH → 11-methyl-dodecanoyl-ACP + NAD+  (cytosol)
   Genes: ERR2221253.contigs.RAST.CDS.601
   MetaNetX MNXR27716

51. 4-methyl-3-oxo-hexanoyl-ACPmalonyl-[acyl-carrier-protein] C-acyltransferase (decarboxylating) (3OAS4M3O6), EC 2.3.1.41
   2-methylbutanoyl-ACP,2-methylbutyryl-ACP + H+ + Malonyl-[acyl-carrier protein] → 4-methyl-3-oxo-hexanoyl-ACP + acyl carrier protein + CO2  (cytosol)
   Genes: ERR2221253.contigs.RAST.CDS.2135 and (ERR2221253.contigs.RAST.CDS.925 or ERR2221253.contigs.RAST.CDS.1674)
   MetaNetX MNXR47554

52. 4-methyl-3-oxo-hexanoyl-ACPNADP+ oxidoreductase (3OAR4M6), EC 1.1.1.100
   4-methyl-3-oxo-hexanoyl-ACP + H+ + NADPH ⇌ 4-methyl-3-hydroxy-hexanoyl-ACP + NADP+  (cytosol)
   Genes: ERR2221253.contigs.RAST.CDS.2946 or ERR2221253.contigs.RAST.CDS.3080 or ERR2221253.contigs.RAST.CDS.1795
   MetaNetX MNXR27634

53. 4-methyl-3-hydroxy-hexanoyl-ACP hydro-lyase (3HAD4M6), EC 4.2.1.59
   4-methyl-3-hydroxy-hexanoyl-ACP → 4-methyl-trans-hex-2-enoyl-ACP + H2O  (cytosol)
   MetaNetX MNXR27635

54. 4-methyl-trans-hex-2-enoyl-ACPNAD+ oxidoreductase (A-specific) (EAR4M6x), EC 1.3.1.9
   4-methyl-trans-hex-2-enoyl-ACP + H+ + NADH → 4-methyl-hexanoyl-ACP + NAD+  (cytosol)
   Genes: ERR2221253.contigs.RAST.CDS.601
   MetaNetX MNXR27707

55. 4-methyl-hexanoyl-ACPmalonyl-[acyl-carrier-protein] C-acyltransferase (decarboxylating) (3OAS4M6), EC 2.3.1.41
   4-methyl-hexanoyl-ACP + H+ + Malonyl-[acyl-carrier protein] → 6-methyl-3-oxo-octanoyl-ACP + acyl carrier protein + CO2  (cytosol)
   Genes: (ERR2221253.contigs.RAST.CDS.1674 or ERR2221253.contigs.RAST.CDS.925) and ERR2221253.contigs.RAST.CDS.2135
   MetaNetX MNXR47555

56. 6-methyl-3-oxo-octanoyl-ACPNADP+ oxidoreductase (3OAR6M8), EC 1.1.1.100
   6-methyl-3-oxo-octanoyl-ACP + H+ + NADPH ⇌ 6-methyl-3-hydroxy-octanoyl-ACP + NADP+  (cytosol)
   Genes: ERR2221253.contigs.RAST.CDS.2946 or ERR2221253.contigs.RAST.CDS.3080 or ERR2221253.contigs.RAST.CDS.1795
   MetaNetX MNXR27638

57. 6-methyl-3-hydroxy-octanoyl-ACP hydro-lyase (3HAD6M8), EC 4.2.1.59
   6-methyl-3-hydroxy-octanoyl-ACP → 6-methyl-trans-oct-2-enoyl-ACP + H2O  (cytosol)
   MetaNetX MNXR27639

58. 6-methyl-trans-oct-2-enoyl-ACPNAD+ oxidoreductase (A-specific) (EAR6M8x), EC 1.3.1.9
   6-methyl-trans-oct-2-enoyl-ACP + H+ + NADH → 6-methyl-octanoyl-ACP + NAD+  (cytosol)
   Genes: ERR2221253.contigs.RAST.CDS.601
   MetaNetX MNXR27708

59. 6-methyl-octanoyl-ACPmalonyl-[acyl-carrier-protein] C-acyltransferase (decarboxylating) (3OAS6M8), EC 2.3.1.41
   6-methyl-octanoyl-ACP + H+ + Malonyl-[acyl-carrier protein] → 8-methyl-3-oxo-decanoyl-ACP + acyl carrier protein + CO2  (cytosol)
   Genes: (ERR2221253.contigs.RAST.CDS.925 or ERR2221253.contigs.RAST.CDS.1674) and ERR2221253.contigs.RAST.CDS.2135
   MetaNetX MNXR47556

60. 8-methyl-3-oxo-decanoyl-ACPNADP+ oxidoreductase (3OAR8M10), EC 1.1.1.100
   8-methyl-3-oxo-decanoyl-ACP + H+ + NADPH ⇌ 8-methyl-3-hydroxy-decanoyl-ACP + NADP+  (cytosol)
   Genes: ERR2221253.contigs.RAST.CDS.3080 or ERR2221253.contigs.RAST.CDS.2946 or ERR2221253.contigs.RAST.CDS.1795
   MetaNetX MNXR27642

61. 8-methyl-3-hydroxy-decanoyl-ACP hydro-lyase (3HAD8M10), EC 4.2.1.59
   8-methyl-3-hydroxy-decanoyl-ACP → 8-methyl-trans-dec-2-enoyl-ACP + H2O  (cytosol)
   MetaNetX MNXR27643

62. 8-methyl-trans-dec-2-enoyl-ACPNAD+ oxidoreductase (A-specific) (EAR8M10x), EC 1.3.1.9
   8-methyl-trans-dec-2-enoyl-ACP + H+ + NADH → 8-methyl-decanoyl-ACP + NAD+  (cytosol)
   Genes: ERR2221253.contigs.RAST.CDS.601
   MetaNetX MNXR27709

63. 8-methyl-decanoyl-ACPmalonyl-[acyl-carrier-protein] C-acyltransferase (decarboxylating) (3OAS8M10), EC 2.3.1.41
   8-methyl-decanoyl-ACP + H+ + Malonyl-[acyl-carrier protein] → 10-methyl-3-oxo-dodecanoyl-ACP + acyl carrier protein + CO2  (cytosol)
   Genes: (ERR2221253.contigs.RAST.CDS.925 or ERR2221253.contigs.RAST.CDS.1674) and ERR2221253.contigs.RAST.CDS.2135
   MetaNetX MNXR47557

64. 10-methyl-3-oxo-dodecanoyl-ACPNADP+ oxidoreductase (3OAR10M12), EC 1.1.1.100
   10-methyl-3-oxo-dodecanoyl-ACP + H+ + NADPH ⇌ 10-methyl-3-hydroxy-dodecanoyl-ACP + NADP+  (cytosol)
   Genes: ERR2221253.contigs.RAST.CDS.3080 or ERR2221253.contigs.RAST.CDS.2946 or ERR2221253.contigs.RAST.CDS.1795
   MetaNetX MNXR27646

65. 10-methyl-3-hydroxy-dodecanoyl-ACP hydro-lyase (3HAD10M12), EC 4.2.1.59
   10-methyl-3-hydroxy-dodecanoyl-ACP → 10-methyl-trans-dodec-2-enoyl-ACP + H2O  (cytosol)
   MetaNetX MNXR27647

66. 10-methyl-trans-dodec-2-enoyl-ACPNAD+ oxidoreductase (A-specific) (EAR10M12x), EC 1.3.1.9
   10-methyl-trans-dodec-2-enoyl-ACP + H+ + NADH → 10-methyl-dodecanoyl-ACP + NAD+  (cytosol)
   Genes: ERR2221253.contigs.RAST.CDS.601
   MetaNetX MNXR27710

67. 4-methyl-pentanoyl-ACPmalonyl-[acyl-carrier-protein] C-acyltransferase (decarboxylating) (3OAS4M5), EC 2.3.1.41
   4-methyl-pentanoyl-ACP + H+ + Malonyl-[acyl-carrier protein] → 6-methyl-3-oxo-heptanoyl-ACP + acyl carrier protein + CO2  (cytosol)
   Genes: (ERR2221253.contigs.RAST.CDS.925 or ERR2221253.contigs.RAST.CDS.1674) and ERR2221253.contigs.RAST.CDS.2135
   MetaNetX MNXR47569

68. 6-methyl-3-oxo-heptanoyl-ACPNADP+ oxidoreductase (3OAR6M7), EC 1.1.1.100
   6-methyl-3-oxo-heptanoyl-ACP + H+ + NADPH ⇌ 6-methyl-3-hydroxy-heptanoyl-ACP + NADP+  (cytosol)
   Genes: ERR2221253.contigs.RAST.CDS.2946 or ERR2221253.contigs.RAST.CDS.3080 or ERR2221253.contigs.RAST.CDS.1795
   MetaNetX MNXR27688

69. 3-oxoacyl-[acyl-carrier-protein] synthase (n-C6:0) (3OAS60), EC 2.3.1.41
   Butyryl-ACP (n-C4:0ACP) + H+ + Malonyl-[acyl-carrier protein] → 3-Oxohexanoyl-[acyl-carrier protein] + acyl carrier protein + CO2  (cytosol)
   Genes: ERR2221253.contigs.RAST.CDS.2135 and (ERR2221253.contigs.RAST.CDS.1674 or ERR2221253.contigs.RAST.CDS.925)
   MetaNetX MNXR81385

70. 3-oxoacyl-[acyl-carrier-protein] reductase (n-C6:0) (3OAR60), EC 1.1.1.100
   3-Oxohexanoyl-[acyl-carrier protein] + H+ + NADPH ⇌ (R)-3-Hydroxyhexanoyl-[acyl-carrier protein] + NADP+  (cytosol)
   Genes: ERR2221253.contigs.RAST.CDS.1795 or ERR2221253.contigs.RAST.CDS.2946 or ERR2221253.contigs.RAST.CDS.3080
   MetaNetX MNXR68190

71. 6-methyl-heptanoyl-ACPmalonyl-[acyl-carrier-protein] C-acyltransferase (decarboxylating) (3OAS6M7), EC 2.3.1.41
   6-methyl-heptanoyl-ACP + H+ + Malonyl-[acyl-carrier protein] → 8-methyl-3-oxo-nonanoyl-ACP + acyl carrier protein + CO2  (cytosol)
   Genes: (ERR2221253.contigs.RAST.CDS.1674 or ERR2221253.contigs.RAST.CDS.925) and ERR2221253.contigs.RAST.CDS.2135
   MetaNetX MNXR47570

72. 8-methyl-3-oxo-nonanoyl-ACPNADP+ oxidoreductase (3OAR8M9), EC 1.1.1.100
   8-methyl-3-oxo-nonanoyl-ACP + H+ + NADPH ⇌ 8-methyl-3-hydroxy-nonanoyl-ACP + NADP+  (cytosol)
   Genes: ERR2221253.contigs.RAST.CDS.2946 or ERR2221253.contigs.RAST.CDS.3080 or ERR2221253.contigs.RAST.CDS.1795
   MetaNetX MNXR27692

73. 3-oxoacyl-[acyl-carrier-protein] synthase (n-C8:0) (3OAS80), EC 2.3.1.41
   H+ + Hexanoyl-ACP (n-C6:0ACP) + Malonyl-[acyl-carrier protein] → 3-Oxooctanoyl-[acyl-carrier protein] + acyl carrier protein + CO2  (cytosol)
   Genes: ERR2221253.contigs.RAST.CDS.2135 and (ERR2221253.contigs.RAST.CDS.1674 or ERR2221253.contigs.RAST.CDS.925)
   MetaNetX MNXR81386

74. 3-oxoacyl-[acyl-carrier-protein] reductase (n-C8:0) (3OAR80), EC 1.1.1.100
   3-Oxooctanoyl-[acyl-carrier protein] + H+ + NADPH ⇌ (R)-3-Hydroxyoctanoyl-[acyl-carrier protein] + NADP+  (cytosol)
   Genes: ERR2221253.contigs.RAST.CDS.3080 or ERR2221253.contigs.RAST.CDS.2946 or ERR2221253.contigs.RAST.CDS.1795
   MetaNetX MNXR68191

75. 8-methyl-nonanoyl-ACPmalonyl-[acyl-carrier-protein] C-acyltransferase (decarboxylating) (3OAS8M9), EC 2.3.1.41
   8-methyl-nonanoyl-ACP + H+ + Malonyl-[acyl-carrier protein] → 10-methyl-3-oxo-undecanoyl-ACP + acyl carrier protein + CO2  (cytosol)
   Genes: ERR2221253.contigs.RAST.CDS.2135 and (ERR2221253.contigs.RAST.CDS.1674 or ERR2221253.contigs.RAST.CDS.925)
   MetaNetX MNXR47571

76. 10-methyl-3-oxo-undecanoyl-ACPNADP+ oxidoreductase (3OAR10M11), EC 1.1.1.100
   10-methyl-3-oxo-undecanoyl-ACP + H+ + NADPH ⇌ 10-methyl-3-hydroxy-undecanoyl-ACP + NADP+  (cytosol)
   Genes: ERR2221253.contigs.RAST.CDS.1795 or ERR2221253.contigs.RAST.CDS.2946 or ERR2221253.contigs.RAST.CDS.3080
   MetaNetX MNXR27696

77. beta-ketoacyl-ACP synthase (KAS14), EC 2.3.1.41
   Acetyl-ACP + H+ + Malonyl-[acyl-carrier protein] → acyl carrier protein + Acetoacetyl-ACP + CO2  (cytosol)
   Genes: ERR2221253.contigs.RAST.CDS.2135 and (ERR2221253.contigs.RAST.CDS.1674 or ERR2221253.contigs.RAST.CDS.925)
   MetaNetX MNXR83172

78. 3-oxoacyl-[acyl-carrier-protein] reductase (n-C4:0) (3OAR40), EC 1.1.1.100
   Acetoacetyl-ACP + H+ + NADPH ⇌ (3R)-3-Hydroxyacyl-[acyl-carrier protein] + NADP+  (cytosol)
   Genes: ERR2221253.contigs.RAST.CDS.3080 or ERR2221253.contigs.RAST.CDS.2946 or ERR2221253.contigs.RAST.CDS.1795
   MetaNetX MNXR74285

79. 10-methyl-trans-undec-2-enoyl-ACPNAD+ oxidoreductase (A-specific) (EAR10M11x), EC 1.3.1.9
   10-methyl-trans-undec-2-enoyl-ACP + H+ + NADH → 10-methyl-undecanoyl-ACP + NAD+  (cytosol)
   Genes: ERR2221253.contigs.RAST.CDS.601
   MetaNetX MNXR27722

80. enoyl-[acyl-carrier-protein] reductase (NADH) (n-C12:0) (EAR120x), EC 1.3.1.9
   H+ + NADH + trans-Dodec-2-enoyl-[acyl-carrier protein] → Dodecanoyl-ACP (n-C12:0ACP) + NAD+  (cytosol)
   Genes: ERR2221253.contigs.RAST.CDS.601
   MetaNetX MNXR68770

81. 12-methyl-trans-tridec-2-enoyl-ACPNAD+ oxidoreductase (A-specific) (EAR12M13x), EC 1.3.1.9
   12-methyl-trans-tridec-2-enoyl-ACP + H+ + NADH → 12-methyl-tridecanoyl-ACP + NAD+  (cytosol)
   Genes: ERR2221253.contigs.RAST.CDS.601
   MetaNetX MNXR27723

82. enoyl-[acyl-carrier-protein] reductase (NADH) (n-C14:0) (EAR140x), EC 1.3.1.9
   H+ + NADH + trans-Tetradec-2-enoyl-[acyl-carrier protein] → Myristoyl-ACP (n-C14:0ACP) + NAD+  (cytosol)
   Genes: ERR2221253.contigs.RAST.CDS.601
   MetaNetX MNXR68773

83. 14-methyl-trans-pentadec-2-enoyl-ACPNAD+ oxidoreductase (A-specific) (EAR14M15x), EC 1.3.1.9
   14-methyl-trans-pentadec-2-enoyl-ACP + H+ + NADH → 14-methyl-pentadecanoyl-ACP + NAD+  (cytosol)
   Genes: ERR2221253.contigs.RAST.CDS.601
   MetaNetX MNXR27724

84. enoyl-[acyl-carrier-protein] reductase (NADH) (n-C16:0) (EAR160x), EC 1.3.1.9
   H+ + NADH + trans-Hexadec-2-enoyl-[acyl-carrier protein] → NAD+ + Palmitoyl-ACP (n-C16:0ACP)  (cytosol)
   Genes: ERR2221253.contigs.RAST.CDS.601
   MetaNetX MNXR74372

85. enoyl-[acyl-carrier-protein] reductase (NADH) (n-C18:0) (EAR180x), EC 1.3.1.9
   H+ + NADH + trans-octadec-2-enoyl-[acyl-carrier protein] → NAD+ + Octadecanoyl-ACP (n-C18:0ACP)  (cytosol)
   Genes: ERR2221253.contigs.RAST.CDS.601
   MetaNetX MNXR27738

86. enoyl-[acyl-carrier-protein] reductase (NADH) (n-C4:0) (EAR40x), EC 1.3.1.9
   But-2-enoyl-[acyl-carrier protein] + H+ + NADH → Butyryl-ACP (n-C4:0ACP) + NAD+  (cytosol)
   Genes: ERR2221253.contigs.RAST.CDS.601

87. 4-methyl-trans-pent-2-enoyl-ACPNAD+ oxidoreductase (A-specific) (EAR4M5x), EC 1.3.1.9
   4-methyl-trans-pent-2-enoyl-ACP + H+ + NADH → 4-methyl-pentanoyl-ACP + NAD+  (cytosol)
   Genes: ERR2221253.contigs.RAST.CDS.601
   MetaNetX MNXR27719

88. enoyl-[acyl-carrier-protein] reductase (NADH) (n-C6:0) (EAR60x), EC 1.3.1.9
   H+ + NADH + trans-Hex-2-enoyl-[acyl-carrier protein] → Hexanoyl-ACP (n-C6:0ACP) + NAD+  (cytosol)
   Genes: ERR2221253.contigs.RAST.CDS.601
   MetaNetX MNXR68780

89. 6-methyl-trans-hept-2-enoyl-ACPNAD+ oxidoreductase (A-specific) (EAR6M7x), EC 1.3.1.9
   6-methyl-trans-hept-2-enoyl-ACP + H+ + NADH → 6-methyl-heptanoyl-ACP + NAD+  (cytosol)
   Genes: ERR2221253.contigs.RAST.CDS.601
   MetaNetX MNXR27720

90. enoyl-[acyl-carrier-protein] reductase (NADH) (n-C8:0) (EAR80x), EC 1.3.1.9
   H+ + NADH + trans-Oct-2-enoyl-[acyl-carrier protein] → NAD+ + Octanoyl-ACP (n-C8:0ACP)  (cytosol)
   Genes: ERR2221253.contigs.RAST.CDS.601
   MetaNetX MNXR68782

91. 8-methyl-trans-non-2-enoyl-ACPNAD+ oxidoreductase (A-specific) (EAR8M9x), EC 1.3.1.9
   8-methyl-trans-non-2-enoyl-ACP + H+ + NADH → 8-methyl-nonanoyl-ACP + NAD+  (cytosol)
   Genes: ERR2221253.contigs.RAST.CDS.601
   MetaNetX MNXR27721

92. Fatty-Acid- Coenzyme A Ligase (Tetradecanoate) (FACOAL140i), EC 6.2.1.3
   ATP + CoA + tetradecanoate (n-C14:0) → AMP + Diphosphate + Tetradecanoyl-CoA (n-C14:0CoA)  (cytosol)
   Genes: ERR2221253.contigs.RAST.CDS.1799 or ERR2221253.contigs.RAST.CDS.3905 or ERR2221253.contigs.RAST.CDS.3282 or ERR2221253.contigs.RAST.CDS.4080 or ERR2221253.contigs.RAST.CDS.2480 or ERR2221253.contigs.RAST.CDS.3081 or ERR2221253.contigs.RAST.CDS.3361

93. C160 Fatty Acid Activation (FACOAL160i), EC 6.2.1.3
   ATP + CoA + Hexadecanoate (n-C16:0) → AMP + Palmitoyl-CoA (n-C16:0CoA) + Diphosphate  (cytosol)
   Genes: ERR2221253.contigs.RAST.CDS.3282 or ERR2221253.contigs.RAST.CDS.3905 or ERR2221253.contigs.RAST.CDS.1799 or ERR2221253.contigs.RAST.CDS.3361 or ERR2221253.contigs.RAST.CDS.3081 or ERR2221253.contigs.RAST.CDS.2480 or ERR2221253.contigs.RAST.CDS.4080

94. Fatty-Acid- Coenzyme A Ligase (Hexadecenoate) (FACOAL161)
   ATP + CoA + Hexadecenoate (n-C16:1) ⇌ AMP + Hexadecenoyl-CoA (n-C16:1CoA) + Diphosphate  (cytosol)
   Genes: ERR2221253.contigs.RAST.CDS.3081 or ERR2221253.contigs.RAST.CDS.4080 or ERR2221253.contigs.RAST.CDS.2480 or ERR2221253.contigs.RAST.CDS.3361 or ERR2221253.contigs.RAST.CDS.3905 or ERR2221253.contigs.RAST.CDS.3282 or ERR2221253.contigs.RAST.CDS.1799
   MetaNetX MNXR99156

95. C180 Fatty Acid Activation (FACOAL180i), EC 6.2.1.3
   ATP + CoA + octadecanoate (n-C18:0) → AMP + Diphosphate + Stearoyl-CoA (n-C18:0CoA)  (cytosol)
   Genes: ERR2221253.contigs.RAST.CDS.1799 or ERR2221253.contigs.RAST.CDS.3282 or ERR2221253.contigs.RAST.CDS.3905 or ERR2221253.contigs.RAST.CDS.4080 or ERR2221253.contigs.RAST.CDS.2480 or ERR2221253.contigs.RAST.CDS.3081 or ERR2221253.contigs.RAST.CDS.3361

96. C181 Fatty Acid Activation (FACOAL181i), EC 6.2.1.3
   ATP + CoA + octadecenoate (n-C18:1) → AMP + Octadecenoyl-CoA (n-C18:1CoA) + Diphosphate  (cytosol)
   Genes: ERR2221253.contigs.RAST.CDS.3905 or ERR2221253.contigs.RAST.CDS.3282 or ERR2221253.contigs.RAST.CDS.1799 or ERR2221253.contigs.RAST.CDS.3361 or ERR2221253.contigs.RAST.CDS.3081 or ERR2221253.contigs.RAST.CDS.2480 or ERR2221253.contigs.RAST.CDS.4080

97. fatty-acid--CoA ligase (ANTEISO15) (FACOALAI15), EC 6.2.1.3
   ATP + CoA + Fatty acid (Anteiso-C15:0) ⇌ fa4coa,Anteiso-C15:0 CoA Anteisopentadecanoyl-CoA + AMP + Diphosphate  (cytosol)
   Genes: ERR2221253.contigs.RAST.CDS.1799 or ERR2221253.contigs.RAST.CDS.3282 or ERR2221253.contigs.RAST.CDS.3905 or ERR2221253.contigs.RAST.CDS.2480 or ERR2221253.contigs.RAST.CDS.4080 or ERR2221253.contigs.RAST.CDS.3081 or ERR2221253.contigs.RAST.CDS.3361
   MetaNetX MNXR27602

98. fatty-acid--CoA ligase (ANTEISO17) (FACOALAI17), EC 6.2.1.3
   ATP + CoA + Fatty acid (Anteiso-C17:0) ⇌ fa12coa,Anteiso-C17:0 CoA Anteisoheptadecanoyl-CoA + AMP + Diphosphate  (cytosol)
   Genes: ERR2221253.contigs.RAST.CDS.1799 or ERR2221253.contigs.RAST.CDS.3282 or ERR2221253.contigs.RAST.CDS.3905 or ERR2221253.contigs.RAST.CDS.3361 or ERR2221253.contigs.RAST.CDS.2480 or ERR2221253.contigs.RAST.CDS.4080 or ERR2221253.contigs.RAST.CDS.3081
   MetaNetX MNXR27605

99. fatty-acid--CoA ligase (ISO14) (FACOALI14), EC 6.2.1.3
   ATP + CoA + Fatty acid (Iso-C14:0) ⇌ AMP + fa1coa,Iso-C14:0 CoA Isotetradecanoyl-CoA + Diphosphate  (cytosol)
   Genes: ERR2221253.contigs.RAST.CDS.1799 or ERR2221253.contigs.RAST.CDS.3282 or ERR2221253.contigs.RAST.CDS.3905 or ERR2221253.contigs.RAST.CDS.3361 or ERR2221253.contigs.RAST.CDS.4080 or ERR2221253.contigs.RAST.CDS.2480 or ERR2221253.contigs.RAST.CDS.3081
   MetaNetX MNXR27601

100. fatty-acid--CoA ligase (ISO15) (FACOALI15), EC 6.2.1.3
   ATP + CoA + Fatty acid (Iso-C15:0) ⇌ AMP + fa3coa,Iso-C15:0 CoA Isopentadecanoyl-CoA + Diphosphate  (cytosol)
   Genes: ERR2221253.contigs.RAST.CDS.3361 or ERR2221253.contigs.RAST.CDS.4080 or ERR2221253.contigs.RAST.CDS.2480 or ERR2221253.contigs.RAST.CDS.3081 or ERR2221253.contigs.RAST.CDS.1799 or ERR2221253.contigs.RAST.CDS.3905 or ERR2221253.contigs.RAST.CDS.3282
   MetaNetX MNXR27603

101. fatty-acid--CoA ligase (ISO16) (FACOALI16), EC 6.2.1.3
   ATP + CoA + Fatty acid (iso-C16:0) ⇌ AMP + fa6coa,Iso-C16:0 CoA Isohexadecanoyl-CoA + Diphosphate  (cytosol)
   Genes: ERR2221253.contigs.RAST.CDS.3361 or ERR2221253.contigs.RAST.CDS.4080 or ERR2221253.contigs.RAST.CDS.2480 or ERR2221253.contigs.RAST.CDS.3081 or ERR2221253.contigs.RAST.CDS.1799 or ERR2221253.contigs.RAST.CDS.3282 or ERR2221253.contigs.RAST.CDS.3905
   MetaNetX MNXR27604

102. fatty-acid--CoA ligase (ISO17) (FACOALI17), EC 6.2.1.3
   ATP + CoA + Fatty acid (Iso-C17:0) ⇌ AMP + fa11coa, Iso-C17:0 CoA Isoheptadecanoyl-CoA + Diphosphate  (cytosol)
   Genes: ERR2221253.contigs.RAST.CDS.3361 or ERR2221253.contigs.RAST.CDS.4080 or ERR2221253.contigs.RAST.CDS.2480 or ERR2221253.contigs.RAST.CDS.3081 or ERR2221253.contigs.RAST.CDS.1799 or ERR2221253.contigs.RAST.CDS.3905 or ERR2221253.contigs.RAST.CDS.3282
   MetaNetX MNXR27606

Genes: ERR2221253.contigs.RAST.CDS.2946, ERR2221253.contigs.RAST.CDS.3080, ERR2221253.contigs.RAST.CDS.1795, ERR2221253.contigs.RAST.CDS.1674, ERR2221253.contigs.RAST.CDS.925, ERR2221253.contigs.RAST.CDS.2135, ERR2221253.contigs.RAST.CDS.601, ERR2221253.contigs.RAST.CDS.1799, ERR2221253.contigs.RAST.CDS.3905, ERR2221253.contigs.RAST.CDS.3282, ERR2221253.contigs.RAST.CDS.4080, ERR2221253.contigs.RAST.CDS.2480, ERR2221253.contigs.RAST.CDS.3081, ERR2221253.contigs.RAST.CDS.3361